Organism: Miscanthus sinensis
Source: MapMan bin assignment (PLAZA 5.0)

Biosynthesis (12):
Misin14G021800, Misin15G010200, Misin01G365400, Misin02G341400, Misin17G169400, Misin03G237900, Misin04G397200, Misin12G189300, Misin05G086100, Misin04G397800, Misin11G194600, Misin06G081500

Modification and degradation (68):
Misin05G351600, Misin11G095500, Misin06G210700, MisinT299400, Misin04G353400, Misin05G298000, Misin16G207300, Misin06G129300, Misin06G123800, Misin07G294600, Misin07G294500, Misin05G142000, Misin05G009400, Misin03G311800, Misin05G272800, Misin06G252700, Misin02G316500, Misin12G085200, Misin07G547800, Misin02G374300, MisinT384600, Misin18G059800, Misin13G051100, Misin02G221900, Misin12G178200,
Misin03G177300, Misin17G102100, Misin08G124700, Misin13G123700, Misin06G292000, Misin03G330400, Misin01G389200, Misin05G200800, Misin11G085100, Misin06G129600, Misin12G104900, Misin06G090000, Misin10G184700, Misin14G128800, Misin16G127400, Misin01G468800, Misin05G161300, MisinT483000, Misin01G334700, Misin11G231700, Misin19G064500, Misin07G120600, Misin01G032200, Misin04G392500, Misin06G346700,
Misin12G182200, Misin07G548000, Misin04G195900, Misin10G063000, Misin02G135200, Misin14G129700, Misin01G229200, Misin06G153700, Misin07G516000, Misin02G461800, Misin04G378200, Misin05G115500, Misin17G206900, MisinT418000, Misin06G123900, Misin07G137900, Misin08G287200, Misin12G245500

MapMan bin: Cell wall organisation > pectin > homogalacturonan
Identifier: 21.3.1
Parent bin: Cell wall organisation > pectin
Child terms with annotated genes: Cell wall organisation > pectin > homogalacturonan > biosynthesis (12); Cell wall organisation > pectin > homogalacturonan > modification and degradation (68)
